Biosynthesis of unsaturated fatty acids in Leuconostoc sp. (strain C2)
Subsystem of Path2Models BMID000000141130, a genome-scale metabolic model of Leuconostoc sp. (strain C2). It holds 7 reactions and 7 genes.
The model assigns no subsystems; reactions are grouped by the KEGG pathway of their KEGG reaction, so a group may be only a fragment of its pathway. Arrows are two-way because the pipeline did not curate directions.

1. R07765, EC 1.3.1.93
   H(+) + NADH(2-) + (2E)-Octadecenoyl-[acp] <=> Octadecanoyl-[acyl-carrier protein] + NAD(+)  (intracellular)
   Genes: LGMK_08330 or LGMK_07155
   KEGG R07765

2. R07764, EC 4.2.1.134
   H2O + (2E)-Octadecenoyl-[acp] <=> 3-Hydroxyoctadecanoyl-[acp]  (intracellular)
   Genes: LGMK_07130 or LGMK_07175
   KEGG R07764

3. R07763, EC 1.1.1.100
   H(+) + 3-Oxostearoyl-[acp] + NADPH <=> 3-Hydroxyoctadecanoyl-[acp] + NADP(+)  (intracellular)
   Genes: LGMK_02345 or LGMK_07145
   KEGG R07763

4. R07759, EC 1.1.1.-, 1.1.1.211, 1.1.1.330
   H(+) + 3-oxooctadecanoyl-CoA(4-) + NADPH <=> 3-hydroxyoctadecanoyl-CoA(4-) + NADP(+)  (intracellular)
   Genes: LGMK_02345 or LGMK_07145
   KEGG R07759

5. R07762, EC 2.3.1.179, 2.3.1.199, 2.3.1.41
   CO(2) + 3-Oxostearoyl-[acp] + holo-[acyl-carrier protein] <=> carboxyacetyl-[acyl-carrier protein] + palmitoyl-[acyl-carrier protein]  (intracellular)
   Genes: LGMK_07140
   KEGG R07762

6. Palmitoyl-CoA hydrolase, EC 3.1.2.2, 3.1.2.22
   H2O + palmitoyl-CoA <=> H(+) + palmitate + CoA  (intracellular)
   KEGG R01274

7. Stearoyl-CoA hydrolase, EC 3.1.2.2, 3.1.2.20
   H2O + stearoyl-CoA(4-) <=> H(+) + CoA + stearate  (intracellular)
   KEGG R08174